Organism: Rattus norvegicus (translated from human by orthology)
Evidence: text mining, prediction, high-throughput screens or automatic expansion of pathway diagrams; not curated as such by hand

Text-mined or predicted regulation:
- Transcription factors without a cited paper, each regulates transcription of [this gene product]: A0A8I5ZMQ8, E2f4, Ets1, Foxa1, Gata3, Hnf4a, Mitf, Tfap2c [PAZAR, DoRothEA confidence D]; E2f6 [ENCODE-proximal]; Hinfp, Tead2 [ReMap, DoRothEA confidence D]

Target: Sft2d2
Identifier: A0A096MJI6